AGORA2 Serratia odorifera DSM 4582: Fructose and mannose metabolism
Organism: Serratia odorifera DSM 4582
17 reactions and 13 genes.

1. D-Fructose 1-Phosphate D-Glyceraldehyde-3-Phosphate-Lyase, EC 4.1.2.13
   D-Fructose 1-phosphate <=> Dihydroxyacetone phosphate + D-Glyceraldehyde  (cytosol)
   Genes: HMPREF0758_RS10410

2. L-fuculose 1-phosphate aldolase, EC 4.1.2.17
   L-Fuculose 1-phosphate <=> Dihydroxyacetone phosphate + (S)-lactaldehyde  (cytosol)

3. Rhamnulose-1-phosphate aldolase, EC 4.1.2.19
   L-Rhamnulose 1-phosphate <=> Dihydroxyacetone phosphate + (S)-lactaldehyde  (cytosol)
   Genes: HMPREF0758_RS20130

4. L-fucose isomerase, EC 5.3.1.25
   L-fucose <=> L-fuculose  (cytosol)

5. L-fuculokinase, EC 2.7.1.51
   ATP + L-fuculose => ADP + L-Fuculose 1-phosphate + H+  (cytosol)

6. Hexokinase (D-Mannose:ATP), EC 2.7.1.1, 2.7.1.7
   ATP + D-Mannose => ADP + H+ + D-Mannose 6-phosphate  (cytosol)

7. Mannose-6-Phosphate Isomerase, EC 5.3.1.8
   D-Mannose 6-phosphate <=> D-Fructose 6-phosphate  (cytosol)
   Genes: HMPREF0758_RS21355 or HMPREF0758_RS21420 or HMPREF0758_RS18015 or HMPREF0758_RS19995

8. mannitol-1-phosphate 5-dehydrogenase, EC 1.1.1.17
   D-Mannitol 1-phosphate + NAD+ <=> D-Fructose 6-phosphate + H+ + NADH  (cytosol)
   Genes: HMPREF0758_RS06640

9. sorbitol-6-phosphate dehydrogenase, EC 1.1.1.140
   NAD+ + D-Sorbitol 6-phosphate <=> D-Fructose 6-phosphate + H+ + NADH  (cytosol)
   Genes: HMPREF0758_RS12030

10. Phosphomannomutase, EC 5.4.2.8
   D-Mannose 1-phosphate <=> D-Mannose 6-phosphate  (cytosol)
   Genes: HMPREF0758_RS21415

11. Mannose-1-Phosphate Guanylyltransferase (GDP), EC 2.7.7.22
   GDP + H+ + D-Mannose 1-phosphate => GDP-alpha-D-mannose(2-) + phosphate  (cytosol)
   Genes: HMPREF0758_RS21355 or HMPREF0758_RS21420

12. Alpha-galactosidase (EC 3.2.1.22)
   H2O + mannotriose (beta-1,4) <=> D-Galactose + Melibiose  (cytosol)
   Genes: HMPREF0758_RS02670

13. L-rhamnose isomerase, EC 5.3.1.14
   L-Rhamnose <=> L-Rhamnulose  (cytosol)
   Genes: HMPREF0758_RS20135

14. rhamnulokinase, EC 2.7.1.5
   ATP + L-Rhamnulose => ADP + H+ + L-Rhamnulose 1-phosphate  (cytosol)
   Genes: HMPREF0758_RS20140

15. D-Sorbitol Dehydrogenase (D-Fructose Producing), EC 1.1.1.14, 1.1.1.15
   NAD+ + D-glucitol => D-Fructose + H+ + NADH  (cytosol)

16. Hexokinase (D-Fructose:ATP), EC 2.7.1.1, 2.7.1.4
   ATP + D-Fructose => ADP + D-Fructose 6-phosphate + H+  (cytosol)

17. xylose isomerase, EC 5.3.1.5
   D-glucose <=> D-Fructose  (cytosol)
   Genes: HMPREF0758_RS06780

Genes: HMPREF0758_RS10410, HMPREF0758_RS06640, HMPREF0758_RS21355, HMPREF0758_RS21420, HMPREF0758_RS18015, HMPREF0758_RS19995, HMPREF0758_RS02670, HMPREF0758_RS21415, HMPREF0758_RS20135, HMPREF0758_RS20140, HMPREF0758_RS20130, HMPREF0758_RS12030, HMPREF0758_RS06780